Organism: Pseudoclavibacter caeni. Proteins placed by automatic annotation (unreviewed entries).

Sub-pathway: (4-hydroxyphenyl)pyruvate from prephenate (NAD(+) route)
Step 1 of 1: prephenate dehydrogenase (EC 1.3.1.12). Genes: F8O02_04125 (A0A7C8BNW7)
  prephenate + NAD(+) = 3-(4-hydroxyphenyl)pyruvate + CO2 + NADH [RHEA:13869]

Pathway: L-tyrosine biosynthesis (amino-acid biosynthesis) in Pseudoclavibacter caeni.
